Chorismate biosynthesis in Corallococcus sicarius

Class: Metabolic intermediate biosynthesis. Proteins placed by automatic annotation (unreviewed entries).

Sub-pathway: chorismate from D-erythrose 4-phosphate and phosphoenolpyruvate
Step 3 of 7: 3-dehydroquinate dehydratase (EC 4.2.1.10). Genes: D7X12_17240 (A0A3A8NL36)
  3-dehydroquinate = 3-dehydroshikimate + H2O [RHEA:21096]
Step 6 of 7: 3-phosphoshikimate 1-carboxyvinyltransferase (EC 2.5.1.19). Genes: D7X12_22910 (A0A3A8NEP7)
  3-phosphoshikimate + phosphoenolpyruvate = 5-O-(1-carboxyvinyl)-3-phosphoshikimate + phosphate [RHEA:21256]
Step 7 of 7: chorismate synthase (EC 4.2.3.5). Genes: aroC (D7X12_22900, A0A3A8N6Z7)
  5-O-(1-carboxyvinyl)-3-phosphoshikimate = chorismate + phosphate [RHEA:21020]
